Organism: Nyctiprogne leucopyga. Proteins placed by automatic annotation (unreviewed entries).

Sub-pathway: protein N(6)-(lipoyl)lysine from lipoate
Step 2 of 2: lipoyl amidotransferase (EC 2.3.1.200). Genes: Lipt1 (NYCLEU_R01066, A0A7L4C2B2)
  N(6)-[(R)-lipoyl]-L-lysyl-[glycine-cleavage complex H protein] + L-lysyl-[lipoyl-carrier protein] = L-lysyl-[glycine-cleavage complex H protein] + N(6)-[(R)-lipoyl]-L-lysyl-[lipoyl-carrier protein] [RHEA:16413]
  (R)-lipoyl-5'-AMP + L-lysyl-[lipoyl-carrier protein] = N(6)-[(R)-lipoyl]-L-lysyl-[lipoyl-carrier protein] + AMP + 2 H(+) [RHEA:20473]

Pathway: protein lipoylation via exogenous pathway (protein modification) in Nyctiprogne leucopyga.
